Organism: Oryza sativa Japonica Group

Receptors in cell-cell communication lists:
GLU1 (Endoglucanase 9): listed by PlantPhoneDB; from orthologs

Ligand: Q6H7M2